EMBL GEMs Spirosoma endophyticum DSM 26130: Oxidative Phosphorylation
Organism: Spirosoma endophyticum DSM 26130
14 reactions and 25 genes.
The model file names no subsystems; reactions are grouped by the subsystem or pathway that their identifiers have in BiGG, VMH, KEGG or MetaCyc, so a group may be only a fragment of its pathway.

1. Glucose dehydrogenase (ubiquinone-8 as acceptor)
   Ubiquinone-8 [cytosol] + D-Glucose [extracellular space] + H2O [extracellular space] => Ubiquinol-8 [cytosol] + D-Gluconate [extracellular space] + H+ [extracellular space]
   Genes: WP_093824550.1

2. Glucose dehydrogenase (ubiquinone-8 as acceptor) (periplasm)
   Ubiquinone-8 [cytosol] + D-Glucose [periplasm] + H2O [periplasm] => Ubiquinol-8 [cytosol] + D-Gluconate [periplasm] + H+ [periplasm]
   Genes: WP_093823535.1 or WP_093824550.1 or WP_093831169.1 or WP_093832460.1 or WP_093834815.1

3. L-Lactate dehydrogenase (ubiquinone), EC 1.1.2.3
   L-Lactate + Ubiquinone-8 => Pyruvate + Ubiquinol-8  (cytosol)
   Genes: WP_093826795.1 and WP_093826799.1 and WP_093826970.1

4. Pyruvate oxidase
   H2O + Pyruvate + Ubiquinone-8 => Acetate + CO2 + Ubiquinol-8  (cytosol)
   Genes: WP_093824045.1 or WP_093827171.1

5. L-Lactate dehydrogenase (menaquinone), EC 1.1.2.3
   L-Lactate + Menaquinone 8 => Menaquinol 8 + Pyruvate  (cytosol)
   Genes: WP_093826795.1 and WP_093826799.1 and WP_093826970.1

6. NADH dehydrogenase (menaquinone-8 & 0 protons)
   H+ + Menaquinone 8 + NADH => Menaquinol 8 + NAD+  (cytosol)
   Genes: WP_093823248.1

7. NADH dehydrogenase (ubiquinone-8 )
   H+ + NADH + Ubiquinone-8 => NAD+ + Ubiquinol-8  (cytosol)
   Genes: WP_093823248.1 or WP_093828885.1

8. NADH dehydrogenase (demethylmenaquinone-8 & 0 protons)
   2-Demethylmenaquinone 8 + H+ + NADH => 2-Demethylmenaquinol 8 + NAD+  (cytosol)
   Genes: WP_093823248.1

9. NADPH Quinone Reductase (Ubiquinone-8)
   H+ + NADPH + Ubiquinone-8 => NADP+ + Ubiquinol-8  (cytosol)
   Genes: WP_093822966.1 or WP_093831201.1

10. NAD transhydrogenase, EC 1.6.1.3
   NAD+ + NADPH => NADH + NADP+  (cytosol)
   Genes: WP_093824257.1

11. Nitrite Reductase (NADH), EC 1.7.1.4
   5 H+ + 3 NADH + Nitrite => 2 H2O + 3 NAD+ + Ammonium  (cytosol)
   Genes: WP_093825374.1 and WP_093825376.1

12. QRr
   H+ + NADPH + Ubiquinone => NADP+ + Ubiquinol  (cytosol)
   Genes: WP_093822910.1

13. Thioredoxin reductase (NADPH), EC 1.8.1.9
   H+ + NADPH + Oxidized thioredoxin => NADP+ + Reduced thioredoxin  (cytosol)
   Genes: WP_093827165.1 or WP_093828187.1 or WP_093829338.1 or WP_093832127.1 or WP_093834009.1 or WP_093834104.1 or (WP_093827165.1 and WP_093829338.1) or (WP_093829338.1 and WP_093830485.1)

14. Thiosulfate Dehydrogenase ubiquinone 8  periplasm
   Ubiquinol-8 [cytosol] + 2 H+ [periplasm] + Thiosulfate [periplasm] => 2 H+ [cytosol] + Ubiquinone-8 [cytosol] + Hydrogen sulfide [periplasm] + Sulfite [periplasm]

Genes: WP_093824550.1, WP_093823535.1, WP_093831169.1, WP_093832460.1, WP_093834815.1, WP_093826795.1, WP_093826799.1, WP_093826970.1, WP_093823248.1, WP_093828885.1, WP_093822966.1, WP_093831201.1, WP_093824257.1, WP_093825374.1, WP_093825376.1, WP_093824045.1, WP_093827171.1, WP_093822910.1, WP_093827165.1, WP_093828187.1, WP_093829338.1, WP_093832127.1, WP_093834009.1, WP_093834104.1, WP_093830485.1